Sulfur metabolism in Oppiella nova

Class: Energy metabolism. Proteins placed by automatic annotation (unreviewed entries).

Other members. Genes: ONB1V03_LOCUS1887 (A0A7R9QBD0)
